L-cysteine biosynthesis in Chara braunii

Class: Amino-acid biosynthesis. Proteins placed by automatic annotation (unreviewed entries).

Other members. Genes: CBR_g26147 (A0A388JW48), CBR_g22982 (A0A388L393), CBR_g32072 (A0A388LGG8)
